A KEGG organism pathway
Organism: Paenacidovorax monticola (Prokaryotes > Bacteria > Betaproteobacteria > Paenacidovorax)
The steps and any description are KEGG's general ones. This genome's genes are matched to them by orthology.

[Reaction sequence 1]
1) UDP => dUDP. dUDP + Thioredoxin disulfide + H2O <=> Thioredoxin + UDP (R02018, EC 1.17.4.1). Catalysed by ribonucleoside-diphosphate reductase alpha chain: H9L24_11840, H9L24_13645; ribonucleoside-diphosphate reductase beta chain: H9L24_11845.
2) dUDP <=> dUTP. ATP + dUDP <=> ADP + dUTP (R02331, EC 2.7.4.6). Catalysed by nucleoside-diphosphate kinase: ndk (H9L24_07895).
3) dUTP => dUMP. dUTP + H2O <=> dUMP + Diphosphate (R02100, EC 3.6.1.23). Catalysed by dUTP diphosphatase: dut (H9L24_08775).
4) dUMP => dTMP. dUMP + 5,10-Methylenetetrahydrofolate <=> Dihydrofolate + dTMP (R02101, EC 2.1.1.45). Catalysed by thymidylate synthase: H9L24_07660.
5) dTMP => dTDP. ATP + dTMP <=> ADP + dTDP (R02094, EC 2.7.4.9). Catalysed by dTMP kinase: H9L24_03500.
6) dTDP <=> dTTP. ATP + dTDP <=> ADP + dTTP (R02093, EC 2.7.4.6). Catalysed by nucleoside-diphosphate kinase: ndk.

[Reaction sequence 2]
1) UMP <=> UDP. ATP + UMP <=> ADP + UDP (R00158, EC 2.7.4.22). Catalysed by uridylate kinase: H9L24_07515.
2) UDP <=> UTP. ATP + UDP <=> ADP + UTP (R00156, EC 2.7.4.6). Catalysed by nucleoside-diphosphate kinase: ndk.
3) UTP => CTP. ATP + UTP + Ammonia <=> ADP + Orthophosphate + CTP (R00571, EC 6.3.4.2). Catalysed by CTP synthase: H9L24_08785. Alternatively: ATP + UTP + L-Glutamine + H2O <=> ADP + Orthophosphate + CTP + L-Glutamate (R00573, EC 6.3.4.2). Catalysed by CTP synthase: H9L24_08785.
4) CTP <=> CDP. ATP + CDP <=> ADP + CTP (R00570, EC 2.7.4.6). Catalysed by nucleoside-diphosphate kinase: ndk.

[Reaction sequence 3]
1) ADP => dADP. dADP + Thioredoxin disulfide + H2O <=> Thioredoxin + ADP (R02017, EC 1.17.4.1). Catalysed by ribonucleoside-diphosphate reductase alpha chain: H9L24_11840, H9L24_13645; ribonucleoside-diphosphate reductase beta chain: H9L24_11845.
2) dADP => dATP. ATP + dADP <=> ADP + dATP (R01137, EC 2.7.4.6). Catalysed by nucleoside-diphosphate kinase: ndk.
3) New starting compound: GDP => dGDP. dGDP + Thioredoxin disulfide + H2O <=> GDP + Thioredoxin (R02019, EC 1.17.4.1). Catalysed by ribonucleoside-diphosphate reductase alpha chain: H9L24_11840, H9L24_13645; ribonucleoside-diphosphate reductase beta chain: H9L24_11845.
4) dGDP => dGTP. ATP + dGDP <=> ADP + dGTP (R01857, EC 2.7.4.6). Catalysed by nucleoside-diphosphate kinase: ndk.
5) New starting compound: CDP => dCDP. dCDP + Thioredoxin disulfide + H2O <=> Thioredoxin + CDP (R02024, EC 1.17.4.1). Catalysed by ribonucleoside-diphosphate reductase alpha chain: H9L24_11840, H9L24_13645; ribonucleoside-diphosphate reductase beta chain: H9L24_11845.
6) dCDP <=> dCTP. ATP + dCDP <=> ADP + dCTP (R02326, EC 2.7.4.6). Catalysed by nucleoside-diphosphate kinase: ndk.
7) New starting compound: UDP => dUDP. Reaction R02018 (H9L24_11840, H9L24_13645, H9L24_11845), as in step 1 of reaction sequence 1.
8) dUDP <=> dUTP. Reaction R02331 (ndk), as in step 2 of reaction sequence 1.

[Reaction sequence 4 (genes listed for only part of it)]
1) L-Glutamine => Carbamoyl phosphate. Reaction R00575. No gene is listed for this step.
2) Carbamoyl phosphate => N-Carbamoyl-L-aspartate. Carbamoyl phosphate + L-Aspartate <=> Orthophosphate + N-Carbamoyl-L-aspartate (R01397, EC 2.1.3.2). Catalysed by aspartate carbamoyltransferase catalytic subunit: H9L24_11575.
3) N-Carbamoyl-L-aspartate <=> (S)-Dihydroorotate. (S)-Dihydroorotate + H2O <=> N-Carbamoyl-L-aspartate (R01993, EC 3.5.2.3). Catalysed by dihydroorotase: H9L24_11570, pyrC (H9L24_12355).
4) (S)-Dihydroorotate <=> Orotate. (S)-Dihydroorotate + Quinone <=> Orotate + Hydroquinone (R01868, EC 1.3.5.2). Catalysed by dihydroorotate dehydrogenase: H9L24_05185.
5) Orotate + 5-Phospho-alpha-D-ribose 1-diphosphate <=> Orotidine 5'-phosphate. Orotidine 5'-phosphate + Diphosphate <=> Orotate + 5-Phospho-alpha-D-ribose 1-diphosphate (R01870, EC 2.4.2.10). Catalysed by orotate phosphoribosyltransferase: pyrE (H9L24_14140).
6) Orotidine 5'-phosphate => UMP. Orotidine 5'-phosphate <=> UMP + CO2 (R00965, EC 4.1.1.23). Catalysed by orotidine-5'-phosphate decarboxylase: pyrF (H9L24_16460).

[Reaction sequence 5 (genes listed for only part of it)]
1) Uracil <=> 5,6-Dihydrouracil. 5,6-Dihydrouracil + NAD+ <=> Uracil + NADH + H+ (R00977, EC 1.3.1.1). Catalysed by dihydropyrimidine dehydrogenase (NAD+) subunit PreT: H9L24_21225; dihydropyrimidine dehydrogenase (NAD+) subunit PreA: preA (H9L24_21230).
2) 5,6-Dihydrouracil <=> 3-Ureidopropionate. Reaction R02269. No gene is listed for this step.
3) 3-Ureidopropionate => beta-Alanine. 3-Ureidopropionate + H2O <=> beta-Alanine + CO2 + Ammonia (R00905, EC 3.5.1.6). Catalysed by beta-ureidopropionase / N-carbamoyl-L-amino-acid hydrolase: H9L24_16390, uraD (H9L24_20690), H9L24_21245.
4) New starting compound: Thymine <=> (R)-5,6-Dihydrothymine. (R)-5,6-Dihydrothymine + NAD+ <=> Thymine + NADH + H+ (R11026, EC 1.3.1.1). Catalysed by dihydropyrimidine dehydrogenase (NAD+) subunit PreT: H9L24_21225; dihydropyrimidine dehydrogenase (NAD+) subunit PreA: preA.
5) (R)-5,6-Dihydrothymine <=> (R)-3-Ureidoisobutyrate. Reaction R03055. No gene is listed for this step.
6) (R)-3-Ureidoisobutyrate => (R)-3-Amino-2-methylpropanoate. (R)-3-Ureidoisobutyrate + H2O <=> (R)-3-Amino-2-methylpropanoate + CO2 + Ammonia (R04666, EC 3.5.1.6). Catalysed by beta-ureidopropionase / N-carbamoyl-L-amino-acid hydrolase: H9L24_16390, uraD, H9L24_21245.

[Further reactions]
- Uracil => UMP. UMP + Diphosphate <=> Uracil + 5-Phospho-alpha-D-ribose 1-diphosphate (R00966, EC 2.4.2.9). Catalysed by pyrimidine operon attenuation protein / uracil phosphoribosyltransferase: pyrR (H9L24_11580).
- UMP => Uridine. UMP + H2O <=> Uridine + Orthophosphate (R00963, EC 3.1.3.5). Catalysed by 5'-nucleotidase: H9L24_07595, H9L24_19095; 5'/3'-nucleotidase: surE (H9L24_07925); 5'-nucleotidase / UDP-sugar diphosphatase: H9L24_19240.
- Uridine <=> Uracil. Uridine + Orthophosphate <=> Uracil + alpha-D-Ribose 1-phosphate (R01876, EC 2.4.2.2). Catalysed by purine/pyrimidine-nucleoside phosphorylase: H9L24_02545.
- dUMP => dUDP. ATP + dUMP <=> ADP + dUDP (R02098, EC 2.7.4.9). Catalysed by dTMP kinase: H9L24_03500.
- dUMP => Deoxyuridine. dUMP + H2O <=> Deoxyuridine + Orthophosphate (R02102, EC 3.1.3.5). Catalysed by 5'-nucleotidase: H9L24_07595, H9L24_19095; 5'/3'-nucleotidase: surE; 5'-nucleotidase / UDP-sugar diphosphatase: H9L24_19240.
- dTMP => Thymidine. dTMP + H2O <=> Thymidine + Orthophosphate (R01569, EC 3.1.3.5). Catalysed by 5'-nucleotidase: H9L24_07595, H9L24_19095; 5'/3'-nucleotidase: surE; 5'-nucleotidase / UDP-sugar diphosphatase: H9L24_19240.
- Thymidine <=> Thymine + 2-Deoxy-D-ribose 1-phosphate. Thymidine + Orthophosphate <=> Thymine + 2-Deoxy-D-ribose 1-phosphate (R01570, EC 2.4.2.2). Catalysed by purine/pyrimidine-nucleoside phosphorylase: H9L24_02545.
- dTTP => dTMP. dTTP + H2O <=> dTMP + Diphosphate (R11323, EC 3.6.1.-). Catalysed by nucleoside triphosphate pyrophosphatase: maf (H9L24_03805).
- UTP => UMP. UTP + H2O <=> UMP + Diphosphate (R00662, EC 3.6.1.-). Catalysed by nucleoside triphosphate pyrophosphatase: maf; UTP pyrophosphatase: H9L24_00505.
- CTP => CMP. CTP + H2O <=> CMP + Diphosphate (R00515, EC 3.6.1.-). Catalysed by nucleoside triphosphate pyrophosphatase: maf.
- Cytosine <=> Cytidine. Cytidine + Orthophosphate <=> Cytosine + alpha-D-Ribose 1-phosphate (R02296, EC 2.4.2.2). Catalysed by purine/pyrimidine-nucleoside phosphorylase: H9L24_02545.
- CMP => Cytidine. CMP + H2O <=> Cytidine + Orthophosphate (R00511, EC 3.1.3.5). Catalysed by 5'-nucleotidase: H9L24_07595, H9L24_19095; 5'/3'-nucleotidase: surE; 5'-nucleotidase / UDP-sugar diphosphatase: H9L24_19240.
- dCMP => Deoxycytidine. dCMP + H2O <=> Deoxycytidine + Orthophosphate (R01664, EC 3.1.3.5). Catalysed by 5'-nucleotidase: H9L24_07595, H9L24_19095; 5'/3'-nucleotidase: surE; 5'-nucleotidase / UDP-sugar diphosphatase: H9L24_19240.
- 2'-Deoxy-5-hydroxymethylcytidine-5'-diphosphate => 2'-Deoxy-5-hydroxymethylcytidine-5'-triphosphate. 2'-Deoxy-5-hydroxymethylcytidine-5'-diphosphate + ATP <=> 2'-Deoxy-5-hydroxymethylcytidine-5'-triphosphate + ADP (R00139, EC 2.7.4.6). Catalysed by nucleoside-diphosphate kinase: ndk.
- dCTP => dUTP. dCTP + H2O <=> dUTP + Ammonia (R02325, EC 3.5.4.13). Catalysed by dCTP deaminase: H9L24_20890.
- 2',3'-Cyclic UMP => 3'-UMP. 2',3'-Cyclic UMP + H2O <=> 3'-UMP (R03538, EC 3.1.4.16). Catalysed by 2',3'-cyclic-nucleotide 2'-phosphodiesterase / 3'-nucleotidase: H9L24_10825.
- 3'-UMP => Uridine. 3'-UMP + H2O <=> Uridine + Orthophosphate (R01877, EC 3.1.3.6). Catalysed by 2',3'-cyclic-nucleotide 2'-phosphodiesterase / 3'-nucleotidase: H9L24_10825; 5'/3'-nucleotidase: surE.
- 2',3'-Cyclic CMP => 3'-CMP. 2',3'-Cyclic CMP + H2O <=> 3'-CMP (R03929, EC 3.1.4.16). Catalysed by 2',3'-cyclic-nucleotide 2'-phosphodiesterase / 3'-nucleotidase: H9L24_10825.
- 3'-CMP => Cytidine. 3'-CMP + H2O <=> Cytidine + Orthophosphate (R02370, EC 3.1.3.6). Catalysed by 2',3'-cyclic-nucleotide 2'-phosphodiesterase / 3'-nucleotidase: H9L24_10825; 5'/3'-nucleotidase: surE.

The pathway described above: Pyrimidine metabolism - Paenacidovorax monticola
KEGG pathway amon00240
Class: Metabolism > Nucleotide metabolism

[Modules complete in this genome]
- Pyrimidine ribonucleotide biosynthesis, UMP => UDP/UTP,CDP/CTP (M00052)
- Deoxyribonucleotide biosynthesis, ADP/GDP/CDP/UDP => dATP/dGTP/dCTP/dUTP (M00053)
- Pyrimidine deoxyribonucleotide biosynthesis, UDP => dTTP (M00938)
